ethanol degradation II

Organism: Zea mays Ki3
Source: MaizeGDB_E2P2_Ki3 E2P2 pathway table (computationally predicted pathway/genome database)

Identifier: PWY66-21
Pathway class: Ethanol Degradation
Evidence in the reference record: computational

Summary (from the reference record of this pathway):
Trees, unlike herbaceous and lower plants, seem to have constitutively high levels of alcohol dehydrogenase activity in their leaves. Ethanol, the substrate for this enzyme, has been detected in the xylem sap of poplar [PMID 16666209], and ethanol levels in the transpiration stream may rise after fermentation occurs in flooded roots. Trees may use alcohol dehydrogenase-dependent oxidative ethanol degradation to recover the carbon and energy that are invested in ethanol production [PMID 12231807]. There is good evidence for the existence of this pathway in poplar. First of all, when radiolabeled ethanol is applied to exised leaves, labeled acetate is produced [PMID 12231807]. This could be achieved using alcohol dehydrogenase (depicted in this pathway) or catalase as shown in ethanol degradation IV. Alcohol dehydrogenase activity can be detected in poplar leaves, stems, and roots [PMID 16665586, 16666209], indicating that this version of the pathway is likely to exist. In humans, this ethanol degradation pathway begins with conversion of ethanol to acetaldehyde by cytosolic alcohol dehydrogenase. The resulting acetaldehyde passes into the mitochondrial compartment where it is converted to acetate (by mitochondrial aldehyde dehydrogenase).. Plants have both cytosolic and mitochondrial aldehyde dehydrogenases [PMID 16656475] and it is not clear what subcellular movements of intermediate compounds occur in poplar. Experimental support for the last step in this pathway has also been obtained. Labeled TCA cycle intermediates can be identified during ethanol feeding experiments, which is consistent with the labeled acetate being converted to acetyl-CoA and then fed into primary metabolism [PMID 12231807]. Four distinct human ethanol degradation pathways have been described - three oxidative pathways and one nonoxidative pathway (see MetaCyc). The exact set of ethanol degradation mechanisms present in poplar trees have not yet been determined.

Steps:
1. ethanol + NAD+ <=> acetaldehyde + NADH + H+ (EC 1.1.1.1; ALCOHOL-DEHYDROG-RXN)
   enzyme: alcohol dehydrogenase, encoded by Zm00029ab007320, Zm00029ab007340, Zm00029ab027250, Zm00029ab058260, Zm00029ab096690, Zm00029ab174440, Zm00029ab192130, Zm00029ab270260
2. acetaldehyde + H2O + NAD+ => acetate + NADH + 2 H+ (EC 1.2.1.3; RXN66-3)
   enzyme: aldehyde dehydrogenase (NAD(+)), encoded by Zm00029ab112700, Zm00029ab196520, Zm00029ab346560, Zm00029ab396570
3. coenzyme A + acetate + ATP <=> acetyl-CoA + diphosphate + AMP (EC 6.2.1.1; ACETATE--COA-LIGASE-RXN)
   enzyme: acetate--CoA ligase, encoded by Zm00029ab014780, Zm00029ab063120, Zm00029ab086050, Zm00029ab205950, Zm00029ab252420, Zm00029ab326580, Zm00029ab413200

Genes (19): Zm00029ab007320, Zm00029ab007340, Zm00029ab027250, Zm00029ab058260, Zm00029ab096690, Zm00029ab174440, Zm00029ab192130, Zm00029ab270260, Zm00029ab112700, Zm00029ab196520, Zm00029ab346560, Zm00029ab396570, Zm00029ab014780, Zm00029ab063120, Zm00029ab086050, Zm00029ab205950, Zm00029ab252420, Zm00029ab326580, Zm00029ab413200
